Organism: Vibrio inusitatus NBRC 102082. Proteins placed by automatic annotation (unreviewed entries).

Sub-pathway: menaquinol from 1,4-dihydroxy-2-naphthoate
Step 1 of 2: 1,4-dihydroxy-2-naphthoate polyprenyltransferase (EC 2.5.1.74). Genes: menA (VIN01S_28190, A0A4Y3HYA7)
  an all-trans-polyprenyl diphosphate + 1,4-dihydroxy-2-naphthoate + H(+) = a 2-demethylmenaquinol + CO2 + diphosphate [RHEA:26478]
Step 2 of 2: demethylmenaquinone methyltransferase (EC 2.1.1.163); 2-methoxy-6-polyprenyl-1,4-benzoquinol methylase (EC 2.1.1.201). Genes: ubiE (VIN01S_20570, A0A4Y3HVP0)
  a 2-demethylmenaquinol + S-adenosyl-L-methionine = a menaquinol + S-adenosyl-L-homocysteine + H(+) [RHEA:42640]
  a 2-methoxy-6-(all-trans-polyprenyl)benzene-1,4-diol + S-adenosyl-L-methionine = a 5-methoxy-2-methyl-3-(all-trans-polyprenyl)benzene-1,4-diol + S-adenosyl-L-homocysteine + H(+) [RHEA:28286]

Not placed at a step:
Member: o-succinylbenzoate synthase (EC 4.2.1.113). Genes: menC (VIN01S_23740, A0A4Y3HXX9)
  (1R,6R)-6-hydroxy-2-succinyl-cyclohexa-2,4-diene-1-carboxylate = 2-succinylbenzoate + H2O [RHEA:10196]
Member: isochorismate synthase (EC 5.4.4.2). Genes: menF (VIN01S_23710, A0A4Y3HWX0)
  chorismate = isochorismate [RHEA:18985]
Member: 2-succinyl-5-enolpyruvyl-6-hydroxy-3-cyclohexene-1-carboxylic-acid synthase (EC 2.2.1.9). Genes: menD (VIN01S_23720, A0A4Y3HX24)
  isochorismate + 2-oxoglutarate + H(+) = 5-enolpyruvoyl-6-hydroxy-2-succinyl-cyclohex-3-ene-1-carboxylate + CO2 [RHEA:25593]
Member: 1,4-dihydroxy-2-naphthoyl-CoA synthase (EC 4.1.3.36). Genes: menB (VIN01S_06010, A0A4Y3HS00)
  2-succinylbenzoyl-CoA + H(+) = 1,4-dihydroxy-2-naphthoyl-CoA + H2O [RHEA:26562]

Pathway: menaquinone biosynthesis (quinol/quinone metabolism) in Vibrio inusitatus NBRC 102082.
